MapMan bin: Coenzyme metabolism > biotin biosynthesis > biotin synthase
Species: Solanum tuberosum
Database: MapMan bin assignment (PLAZA 5.0)
Identifier: 7.6.3
Parent bin: Coenzyme metabolism > biotin biosynthesis

Genes assigned to this bin (1):
- LOC102591782 (biotin synthase)
